Ascorbate and aldarate metabolism - Mycolicibacterium moriokaense
KEGG pathway mmor00053
Organism: Mycolicibacterium moriokaense (Prokaryotes > Bacteria > Actinomycetota > Mycolicibacterium)
Derived from the reference map by orthology, which does not show that the pathway is active here.
Class: Metabolism > Carbohydrate metabolism

UDP-GlcA/GalA biosynthesis, UDP-Glc => UDP-GlcA => UDP-GalA (module M00999, complete in this genome)
1) UDP-glucose => UDP-glucuronate. UDP-glucose + H2O + 2 NAD+ <=> UDP-glucuronate + 2 NADH + 2 H+ (R00286, EC 1.1.1.22). Catalysed by UDPglucose 6-dehydrogenase: MMOR_60840.
2) UDP-glucuronate <=> UDP-D-galacturonate (R01385, EC 5.1.3.6). Catalysed by UDP-glucuronate 4-epimerase: MMOR_21470, MMOR_23620.

Further reactions
  L-Gulonate <=> L-Gulono-1,4-lactone. L-Gulono-1,4-lactone + H2O <=> L-Gulonate (R02933, EC 3.1.1.17). Catalysed by gluconolactonase: MMOR_19250.
  D-Glucuronolactone <=> D-Glucarate. D-Glucuronolactone + NAD+ + 2 H2O <=> D-Glucarate + NADH + H+ (R02957, EC 1.2.1.3). Catalysed by aldehyde dehydrogenase (NAD+): MMOR_58300, MMOR_00860, MMOR_01960, MMOR_03080, MMOR_06070, aldA_1 (MMOR_13230), MMOR_15470, MMOR_19120, MMOR_24100, MMOR_28260, MMOR_32470, MMOR_38730, MMOR_42090, MMOR_42800, MMOR_44880, MMOR_45540, aldA_2 (MMOR_46880), MMOR_47150.
  2,5-Dioxopentanoate <=> 2-Oxoglutarate. 2,5-Dioxopentanoate + NADP+ + H2O <=> 2-Oxoglutarate + NADPH + H+ (R00264, EC 1.2.1.3). Catalysed by aldehyde dehydrogenase (NAD+): MMOR_58300, MMOR_00860, MMOR_01960, MMOR_03080, MMOR_06070, aldA_1, MMOR_15470, MMOR_19120, MMOR_24100, MMOR_28260, MMOR_32470, MMOR_38730, MMOR_42090, MMOR_42800, MMOR_44880, MMOR_45540, aldA_2, MMOR_47150.

Modules complete in this genome
  UDP-GlcA/GalA biosynthesis, UDP-Glc => UDP-GlcA => UDP-GalA (M00999)
